# Potri.011G070100 targets

Organism: Populus trichocarpa
Source: PlantRegMap
Method: promoter motif matches that lie in conserved elements or pass the FunTFBS conservation filter

Targets with a functional binding site (FunTFBS) (10):
Potri.019G020100 Potri.017G118100 Potri.001G072000 Potri.013G091200 Potri.001G301900 Potri.005G084000 Potri.001G140700 Potri.008G029200 Potri.007G099400 Potri.002G029800

Targets with a motif in a conserved element (65):
Potri.004G191500, Potri.003G004600, Potri.014G186000, Potri.009G102500, Potri.014G185700, Potri.018G070900, Potri.016G077900, Potri.002G060700, Potri.008G069100, Potri.010G209400, Potri.001G239300, Potri.010G019800, Potri.001G014800, Potri.018G145100, Potri.018G147800, Potri.017G110100, Potri.019G058400, Potri.005G260400, Potri.009G148900, Potri.014G186600, Potri.010G083500, Potri.001G107200, Potri.T140800, Potri.013G066600, Potri.010G247800,
Potri.006G154500, Potri.001G205400, Potri.003G171400, Potri.T006700, Potri.005G132700, Potri.012G113900, Potri.010G145400, Potri.006G239700, Potri.008G223900, Potri.T140900, Potri.005G132300, Potri.006G085000, Potri.014G020200, Potri.018G147900, Potri.014G059600, Potri.005G132500, Potri.005G132800, Potri.015G116700, Potri.008G224600, Potri.011G102100, Potri.005G132900, Potri.010G021300, Potri.T141200, Potri.004G103900, Potri.008G006700,
Potri.006G139700, Potri.014G195000, Potri.T141000, Potri.014G185400, Potri.019G058300, Potri.003G115200, Potri.011G058200, Potri.T006600, Potri.008G051200, Potri.010G021400, Potri.002G113400, Potri.008G224500, Potri.001G170400, Potri.010G031600, Potri.005G133100
